DTTP biosynthesis in Penicillium roqueforti FM164

Class: Pyrimidine metabolism. Proteins placed by automatic annotation (unreviewed entries).

Member: thymidylate synthase (EC 2.1.1.45). Genes: CDC21 (PROQFM164_S01g000604, W6PSH6)
  dUMP + (6R)-5,10-methylene-5,6,7,8-tetrahydrofolate = 7,8-dihydrofolate + dTMP [RHEA:12104]
